Organism: Geomicrobium halophilum. Proteins placed by automatic annotation (unreviewed entries).

Member: purine-nucleoside phosphorylase (EC 2.4.2.1). Genes: HNR44_000919 (A0A841PJL5), HNR44_000920 (A0A841PRQ5)
  a purine 2'-deoxy-D-ribonucleoside + phosphate = a purine nucleobase + 2-deoxy-alpha-D-ribose 1-phosphate [RHEA:36431]

Pathway: purine nucleoside salvage (purine metabolism) in Geomicrobium halophilum.
